L-cysteine biosynthesis in Xylella fastidiosa 9a5c

Class: Amino-acid biosynthesis. Proteins placed by automatic annotation (unreviewed entries).

Sub-pathway: L-cysteine from L-serine
Step 2 of 2: cysteine synthase (EC 2.5.1.47). Genes: XF_0831 (Q9PF47)
  O-acetyl-L-serine + hydrogen sulfide = L-cysteine + acetate [RHEA:14829]
